L-isoleucine biosynthesis in Deinococcus soli (ex Cha et al. 2016)

Class: Amino-acid biosynthesis. Proteins placed by automatic annotation (unreviewed entries).

Sub-pathway: 2-oxobutanoate from L-threonine
Step 1 of 1: threonine ammonia-lyase (EC 4.3.1.19). Genes: ilvA (SY84_09550, A0A0F7JNH6)
  L-threonine = 2-oxobutanoate + NH4(+) [RHEA:22108]

Sub-pathway: L-isoleucine from 2-oxobutanoate
Step 1 of 4: acetolactate synthase (EC 2.2.1.6). Genes: SY84_01285 (A0A0F7JIN9), SY84_01280 (A0A0F7JMM1)
  2 pyruvate + H(+) = (2S)-2-acetolactate + CO2 [RHEA:25249]
Step 2 of 4: ketol-acid reductoisomerase (NADP(+)) (EC 1.1.1.86); ketol-acid reductoisomerase [NAD(P)(+)] (EC 1.1.1.383). Genes: ilvC (SY84_01275, A0A0F7JKR2)
  (2R)-2,3-dihydroxy-3-methylbutanoate + NADP(+) = (2S)-2-acetolactate + NADPH + H(+) [RHEA:22068]
  (2R,3R)-2,3-dihydroxy-3-methylpentanoate + NADP(+) = (S)-2-ethyl-2-hydroxy-3-oxobutanoate + NADPH + H(+) [RHEA:13493]
Step 4 of 4: branched-chain-amino-acid transaminase (EC 2.6.1.42). Genes: J2Y00_000367 (A0A0F7JNC0)
  L-isoleucine + 2-oxoglutarate = (S)-3-methyl-2-oxopentanoate + L-glutamate [RHEA:24801]
  L-leucine + 2-oxoglutarate = 4-methyl-2-oxopentanoate + L-glutamate [RHEA:18321]
  L-valine + 2-oxoglutarate = 3-methyl-2-oxobutanoate + L-glutamate [RHEA:24813]
